EMBL GEMs Staphylococcus gallinarum DSM 20610: Glycine and Serine Metabolism
Organism: Staphylococcus gallinarum DSM 20610
9 reactions and 10 genes.
The model file names no subsystems; reactions are grouped by the subsystem or pathway that their identifiers have in BiGG, VMH, KEGG or MetaCyc, so a group may be only a fragment of its pathway.

- NADP+ + D-Serine ⇌ 2-Aminomalonate semialdehyde + H+ + NADPH in the cytosol. D-serine dehydrogenase, encoded by JN168_RS02275.
- NADP+ + L-Serine ⇌ 2-Aminomalonate semialdehyde + H+ + NADPH in the cytosol. L-serine dehydrogenase (EC 1.1.1.276), encoded by JN168_RS02275 or WP_052495391.1.
- L-Serine + 5,6,7,8-Tetrahydrofolate ⇌ Glycine + H2O + 5,10-Methylenetetrahydrofolate in the cytosol. Glycine hydroxymethyltransferase, reversible (EC 2.1.2.1), encoded by WP_042739545.1.
- Acetyl-CoA + Glycine ⇌ L-2-Amino-3-oxobutanoate + CoA in the cytosol. Glycine C-acetyltransferase (EC 2.3.1.37), encoded by JN168_RS11920.
- ATP + (R)-Glycerate → D-Glycerate 2-phosphate + ADP + H+ in the cytosol. Glycerate kinase (EC 2.7.1.31), encoded by WP_042740484.1.
- 3-Phospho-D-glycerate + NAD+ → 3-Phosphohydroxypyruvate + H+ + NADH in the cytosol. Phosphoglycerate dehydrogenase (EC 1.1.1.95), encoded by serA or JN168_RS04860.
- 3-Phosphohydroxypyruvate + L-Glutamate → 2-Oxoglutarate + O-Phospho-L-serine in the cytosol. Phosphoserine transaminase (EC 2.6.1.52), no gene assigned.
- D-Serine → Ammonium + Pyruvate in the cytosol. D-serine deaminase (EC 4.3.1.18), encoded by WP_042739216.1.
- L-Serine → Ammonium + Pyruvate in the cytosol. L-serine deaminase (EC 4.3.1.19), encoded by sdaAA and sdaAB.

Genes: JN168_RS02275, WP_042739545.1, JN168_RS11920, WP_042740484.1, WP_052495391.1, serA, JN168_RS04860, WP_042739216.1, sdaAA, sdaAB